Organism: Rattus norvegicus (translated from human by orthology)

Regulation collected from pathway and interaction resources:
Foxp3 regulates transcription of [this gene product] [HTRIdb; PMID 20554955]

Target: Zdhhc2
Identifier: Q9JKR5
Protein name: Palmitoyltransferase ZDHHC2